Organism: Oryza sativa japonica
Source: OryzaCyc PMN 17 (computationally predicted pathway/genome database)

Reactions in order:
1. L-tryptophan + pyruvate <=> L-alanine + (indol-3-yl)pyruvate (EC 2.6.1.99)
   enzyme: L-tryptophan--pyruvate aminotransferase, encoded by Os01g0178000
2. (indol-3-yl)pyruvate + NADPH + dioxygen + H+ => (indol-3-yl)acetate + CO2 + NADP+ + H2O (EC 1.14.13.168)
   enzyme: indole-3-pyruvate monooxygenase, encoded by Os01g0273800, Os11g0207900, Os03g0162000, Os12g0189500, Os04g0128900, Os05g0528600, Os02g0272200, Os01g0732700, Os07g0437000, Os01g0274100, Os12g0512000, Os11g0287100, Os01g0224700, Os01g0645400, Os11g0207700

Genes (16): Os01g0178000, Os01g0273800, Os11g0207900, Os03g0162000, Os12g0189500, Os04g0128900, Os05g0528600, Os02g0272200, Os01g0732700, Os07g0437000, Os01g0274100, Os12g0512000, Os11g0287100, Os01g0224700, Os01g0645400, Os11g0207700

Pathway name: indole-3-acetate biosynthesis I

Identifier: PWYDQC-4
Pathway class: Auxin Biosynthesis
References: PMID 15749753, 22025724, 21335375

Summary:
Supporting evidence for this pathway in Oryza sativa Japonica Group: This pathway is on the list of Ubiquitous Plant Pathways (UPP) that was generated for the COMET project, which includes pathways that are thought to be present in all or most land plants. All UPP pathways are automatically imported into databases regardless of Pathologic predictions. Summary from MetaCyc: The phytohormone family of auxins regulates many plant biological processes including cell division, elongation, differentiation, root initiation, tropic responses, flowering, fruit ripening, and senescence [PMID 15749753]. Indole-3-acetic acid (IAA) is the most abundant natural plant auxin. This is the main tryptophan-dependent pathway for auxin biosynthesis in Arabidopsis thaliana and most likely other plants as well [PMID 22025724, 22155950]. Prior to the work of [PMID 22025724], each of the 2 reactions in this pathway were believed to participate in separate tryptophan-dependent pathways for auxin synthesis, one involving (indol-3-yl)pyruvate (IPA) and one involving a tryptamine intermediate (see indole-3-acetate biosynthesis II for a diagram that integrates the various pathways that have been suggested for IAA biosynthesis). However, it has now been shown that both enzymes participate in a simple pathway that generates (indol-3-yl)acetate from L-tryptophan in two steps [PMID 22025724]. Studies of Arabidopsis mutants indicate that (indol-3-yl)acetaldehyde, previously considered an intermediate in the conversion of IPA to IAA, is not formed [PMID 22025724]. The pathway has been confirmed in several ways, including expression of the Arabidopsis AT4G13260 protein in E coli [PMID 22025724]. Mutations in the orthologous maize genes GDQC-114715 and GDQC-111218 greatly reduce auxin levels and have severe phenotypes, indicating that this pathway is important in maize as well [PMID 18799737, 21335375]. Double GDQC-114715/GDQC-111218 mutants have the same reduction in auxin levels as the GDQC-111218 single mutant, supporting the conclusion that these genes function in the same pathway [PMID 21335375].
